Phospholipid metabolism in Kangiella spongicola

Class: Lipid metabolism. Proteins placed by automatic annotation (unreviewed entries).

Member: acyl phosphate:glycerol-3-phosphate acyltransferase (EC 2.3.1.275). Genes: plsY (DL796_01830, A0A318D3L6)
  an acyl phosphate + sn-glycerol 3-phosphate = a 1-acyl-sn-glycero-3-phosphate + phosphate [RHEA:34075]
Member: phosphate acyltransferase (EC 2.3.1.274). Genes: plsX (DL796_10410, A0A318D995)
  a fatty acyl-[ACP] + phosphate = an acyl phosphate + holo-[ACP] [RHEA:42292]
